# Lipid metabolism > fatty acid biosynthesis > endoplasmic reticulum-localized fatty acid elongase (FAE) system > fatty acid elongation complex > condensing enzyme activities

Organism: Dioscorea dumetorum
Source: MapMan bin assignment (PLAZA 5.0)

Lipid metabolism > fatty acid biosynthesis > endoplasmic reticulum-localized fatty acid elongase (FAE) system > fatty acid elongation complex > condensing enzyme activities > 3-ketoacyl-CoA synthase (KCS) (25):
- DDU027G0096
- DDU049G0560
- DDU068G0017
- DDU124G0006
- DDU225G0008
- DDU274G0637
- DDU314G0432
- DDU314G0451
- DDU407G0070
- DDU407G0626
- DDU440G0181
- DDU444G0155
- DDU467G0008
- DDU521G0336
- DDU521G0420
- DDU550G0175
- DDU550G0236
- DDU550G0533
- DDU556G0500
- DDU556G0632
- DDU613G0421
- DDU657G0008
- DDU689G0331
- DDU756G0007
- DDU801G0481

Lipid metabolism > fatty acid biosynthesis > endoplasmic reticulum-localized fatty acid elongase (FAE) system > fatty acid elongation complex > condensing enzyme activities > condensing enzyme (ELO) (4):
DDU097G0022, DDU272G0040, DDU331G0002, DDU693G0229

Identifier: 5.1.6.1.4
Parent bin: Lipid metabolism > fatty acid biosynthesis > endoplasmic reticulum-localized fatty acid elongase (FAE) system > fatty acid elongation complex
Child terms with annotated genes: Lipid metabolism > fatty acid biosynthesis > endoplasmic reticulum-localized fatty acid elongase (FAE) system > fatty acid elongation complex > condensing enzyme activities > 3-ketoacyl-CoA synthase (KCS) (25); Lipid metabolism > fatty acid biosynthesis > endoplasmic reticulum-localized fatty acid elongase (FAE) system > fatty acid elongation complex > condensing enzyme activities > condensing enzyme (ELO) (4)
